Pathway: Fatty acid degradation - Actinobacillus indolicus
KEGG pathway aio00071
Organism: Actinobacillus indolicus (Prokaryotes > Bacteria > other Gammaproteobacteria > Actinobacillus)
The steps and any description are KEGG's general ones. This genome's genes are matched to them by orthology.
Class: Metabolism > Lipid metabolism

[beta-Oxidation (module M00087, partly present)]
Step 1: Palmitoyl-CoA => trans-Hexadec-2-enoyl-CoA. Reaction R01279. No gene is listed for this step.
Step 2: trans-Hexadec-2-enoyl-CoA <=> (S)-3-Hydroxyhexadecanoyl-CoA. (S)-3-Hydroxyhexadecanoyl-CoA <=> trans-Hexadec-2-enoyl-CoA + H2O (R04738, EC 4.2.1.17). Catalysed by 3-hydroxyacyl-CoA dehydrogenase / enoyl-CoA hydratase / 3-hydroxybutyryl-CoA epimerase: EXH44_09595.
Step 3: (S)-3-Hydroxyhexadecanoyl-CoA <=> 3-Oxopalmitoyl-CoA. (S)-3-Hydroxyhexadecanoyl-CoA + NAD+ <=> 3-Oxopalmitoyl-CoA + NADH + H+ (R04737, EC 1.1.1.35). Catalysed by 3-hydroxyacyl-CoA dehydrogenase / enoyl-CoA hydratase / 3-hydroxybutyryl-CoA epimerase: EXH44_09595.
Step 4: 3-Oxopalmitoyl-CoA <=> Tetradecanoyl-CoA + Acetyl-CoA. Tetradecanoyl-CoA + Acetyl-CoA <=> CoA + 3-Oxopalmitoyl-CoA (R03991, EC 2.3.1.16). Catalysed by acetyl-CoA acyltransferase: EXH44_09590.
Step 5: Tetradecanoyl-CoA => trans-Tetradec-2-enoyl-CoA. Reaction R03990. No gene is listed for this step.
Step 6: trans-Tetradec-2-enoyl-CoA <=> (S)-3-Hydroxytetradecanoyl-CoA. (S)-3-Hydroxytetradecanoyl-CoA <=> trans-Tetradec-2-enoyl-CoA + H2O (R04740, EC 4.2.1.17). Catalysed by 3-hydroxyacyl-CoA dehydrogenase / enoyl-CoA hydratase / 3-hydroxybutyryl-CoA epimerase: EXH44_09595.
Step 7: (S)-3-Hydroxytetradecanoyl-CoA <=> 3-Oxotetradecanoyl-CoA. (S)-3-Hydroxytetradecanoyl-CoA + NAD+ <=> 3-Oxotetradecanoyl-CoA + NADH (R04739, EC 1.1.1.35). Catalysed by 3-hydroxyacyl-CoA dehydrogenase / enoyl-CoA hydratase / 3-hydroxybutyryl-CoA epimerase: EXH44_09595.
Step 8: 3-Oxotetradecanoyl-CoA <=> Lauroyl-CoA + Acetyl-CoA. Lauroyl-CoA + Acetyl-CoA <=> CoA + 3-Oxotetradecanoyl-CoA (R03858, EC 2.3.1.16). Catalysed by acetyl-CoA acyltransferase: EXH44_09590.
Step 9: Lauroyl-CoA => 2-trans-Dodecenoyl-CoA. Reaction R03857. No gene is listed for this step.
Step 10: 2-trans-Dodecenoyl-CoA <=> (S)-3-Hydroxydodecanoyl-CoA. (S)-3-Hydroxydodecanoyl-CoA <=> 2-trans-Dodecenoyl-CoA + H2O (R04170, EC 4.2.1.17). Catalysed by 3-hydroxyacyl-CoA dehydrogenase / enoyl-CoA hydratase / 3-hydroxybutyryl-CoA epimerase: EXH44_09595.
Step 11: (S)-3-Hydroxydodecanoyl-CoA <=> 3-Oxododecanoyl-CoA. (S)-3-Hydroxydodecanoyl-CoA + NAD+ <=> 3-Oxododecanoyl-CoA + NADH + H+ (R04741, EC 1.1.1.35). Catalysed by 3-hydroxyacyl-CoA dehydrogenase / enoyl-CoA hydratase / 3-hydroxybutyryl-CoA epimerase: EXH44_09595.
Step 12: 3-Oxododecanoyl-CoA <=> Decanoyl-CoA + Acetyl-CoA. Decanoyl-CoA + Acetyl-CoA <=> CoA + 3-Oxododecanoyl-CoA (R04742, EC 2.3.1.16). Catalysed by acetyl-CoA acyltransferase: EXH44_09590.
Step 13: Decanoyl-CoA => trans-Dec-2-enoyl-CoA. Reaction R04754. No gene is listed for this step.
Step 14: trans-Dec-2-enoyl-CoA <=> (S)-Hydroxydecanoyl-CoA. (S)-Hydroxydecanoyl-CoA <=> trans-Dec-2-enoyl-CoA + H2O (R04744, EC 4.2.1.17). Catalysed by 3-hydroxyacyl-CoA dehydrogenase / enoyl-CoA hydratase / 3-hydroxybutyryl-CoA epimerase: EXH44_09595.
Step 15: (S)-Hydroxydecanoyl-CoA <=> 3-Oxodecanoyl-CoA. Reaction R04743. No gene is listed for this step.
Step 16: 3-Oxodecanoyl-CoA <=> Octanoyl-CoA + Acetyl-CoA. Octanoyl-CoA + Acetyl-CoA <=> CoA + 3-Oxodecanoyl-CoA (R03778, EC 2.3.1.16). Catalysed by acetyl-CoA acyltransferase: EXH44_09590.
Step 17: Octanoyl-CoA => trans-Oct-2-enoyl-CoA. Reaction R03777. No gene is listed for this step.
Step 18: trans-Oct-2-enoyl-CoA <=> (S)-3-Hydroxyoctanoyl-CoA. (S)-3-Hydroxyoctanoyl-CoA <=> trans-Oct-2-enoyl-CoA + H2O (R04746, EC 4.2.1.17). Catalysed by 3-hydroxyacyl-CoA dehydrogenase / enoyl-CoA hydratase / 3-hydroxybutyryl-CoA epimerase: EXH44_09595.
Step 19: (S)-3-Hydroxyoctanoyl-CoA <=> 3-Oxooctanoyl-CoA. (S)-3-Hydroxyoctanoyl-CoA + NAD+ <=> 3-Oxooctanoyl-CoA + NADH + H+ (R04745, EC 1.1.1.35). Catalysed by 3-hydroxyacyl-CoA dehydrogenase / enoyl-CoA hydratase / 3-hydroxybutyryl-CoA epimerase: EXH44_09595.
Step 20: 3-Oxooctanoyl-CoA <=> Hexanoyl-CoA + Acetyl-CoA. Hexanoyl-CoA + Acetyl-CoA <=> CoA + 3-Oxooctanoyl-CoA (R04747, EC 2.3.1.16). Catalysed by acetyl-CoA acyltransferase: EXH44_09590.
Step 21: Hexanoyl-CoA => trans-Hex-2-enoyl-CoA. Reaction R04751. No gene is listed for this step.
Step 22: trans-Hex-2-enoyl-CoA <=> (S)-Hydroxyhexanoyl-CoA. (S)-Hydroxyhexanoyl-CoA <=> trans-Hex-2-enoyl-CoA + H2O (R04749, EC 4.2.1.17). Catalysed by 3-hydroxyacyl-CoA dehydrogenase / enoyl-CoA hydratase / 3-hydroxybutyryl-CoA epimerase: EXH44_09595.
Step 23: (S)-Hydroxyhexanoyl-CoA <=> 3-Oxohexanoyl-CoA. (S)-Hydroxyhexanoyl-CoA + NAD+ <=> 3-Oxohexanoyl-CoA + NADH + H+ (R04748, EC 1.1.1.35). Catalysed by 3-hydroxyacyl-CoA dehydrogenase / enoyl-CoA hydratase / 3-hydroxybutyryl-CoA epimerase: EXH44_09595.
Step 24: 3-Oxohexanoyl-CoA <=> Butanoyl-CoA + Acetyl-CoA. Acetyl-CoA + Butanoyl-CoA <=> CoA + 3-Oxohexanoyl-CoA (R01177, EC 2.3.1.16). Catalysed by acetyl-CoA acyltransferase: EXH44_09590.
Step 25: Butanoyl-CoA => Crotonoyl-CoA. Reaction R01175. No gene is listed for this step.
Step 26: Crotonoyl-CoA <=> (S)-3-Hydroxybutanoyl-CoA. (S)-3-Hydroxybutanoyl-CoA <=> Crotonoyl-CoA + H2O (R03026, EC 4.2.1.17). Catalysed by 3-hydroxyacyl-CoA dehydrogenase / enoyl-CoA hydratase / 3-hydroxybutyryl-CoA epimerase: EXH44_09595.
Step 27: (S)-3-Hydroxybutanoyl-CoA <=> Acetoacetyl-CoA. (S)-3-Hydroxybutanoyl-CoA + NAD+ <=> Acetoacetyl-CoA + NADH + H+ (R01975, EC 1.1.1.35). Catalysed by 3-hydroxyacyl-CoA dehydrogenase / enoyl-CoA hydratase / 3-hydroxybutyryl-CoA epimerase: EXH44_09595.
Step 28: Acetoacetyl-CoA <=> Acetyl-CoA. 2 Acetyl-CoA <=> CoA + Acetoacetyl-CoA (R00238, EC 2.3.1.16). Catalysed by acetyl-CoA acyltransferase: EXH44_09590.

[Further reactions]
  Hexadecanoic acid <=> Palmitoyl-CoA. ATP + Hexadecanoic acid + CoA <=> AMP + Palmitoyl-CoA + Diphosphate (R01280, EC 6.2.1.3). Catalysed by long-chain-fatty-acid---CoA ligase: EXH44_03855, fadD (EXH44_01395).
  (S)-3-Hydroxybutanoyl-CoA <=> (R)-3-Hydroxybutanoyl-CoA (R03276, EC 5.1.2.3). Catalysed by 3-hydroxyacyl-CoA dehydrogenase / enoyl-CoA hydratase / 3-hydroxybutyryl-CoA epimerase: EXH44_09595.
  Primary alcohol <=> Aldehyde. Primary alcohol + NAD+ <=> Aldehyde + NADH + H+ (R00623, EC 1.1.1.1). Catalysed by acetaldehyde dehydrogenase / alcohol dehydrogenase: adhE (EXH44_06530).

[Modules complete in this genome]
  beta-Oxidation, acyl-CoA synthesis (M00086)
